L-phenylalanine biosynthesis in Rhodonellum psychrophilum GCM71 = DSM 17998

Class: Amino-acid biosynthesis. Proteins placed by automatic annotation (unreviewed entries).

Sub-pathway: phenylpyruvate from prephenate
Step 1 of 1: prephenate dehydratase (EC 4.2.1.51). Genes: P872_14595 (U5C7T8)
  prephenate + H(+) = 3-phenylpyruvate + CO2 + H2O [RHEA:21648]
